Organism: Variovorax paradoxus. Proteins placed by automatic annotation (unreviewed entries).

Member: 6-carboxytetrahydropterin synthase (EC 4.1.2.50). Genes: queD (VPARA_59050, A0A0H2LRS2)
  7,8-dihydroneopterin 3'-triphosphate + H2O = 6-carboxy-5,6,7,8-tetrahydropterin + triphosphate + acetaldehyde + 2 H(+) [RHEA:27966]
Member: 7-carboxy-7-deazaguanine synthase (EC 4.3.99.3). Genes: queE (VPARA_59040, A0A0H2LRP8)
  6-carboxy-5,6,7,8-tetrahydropterin + H(+) = 7-carboxy-7-carbaguanine + NH4(+) [RHEA:27974]
Member: 7-cyano-7-deazaguanine synthase (EC 6.3.4.20). Genes: queC (VPARA_12340, A0A0H2M6I8)
  7-carboxy-7-carbaguanine + NH4(+) + 2 ATP = 7-cyano-7-carbaguanine + 2 AMP + 2 diphosphate + 2 H(+) [RHEA:27982]

Pathway: 7-cyano-7-deazaguanine biosynthesis (purine metabolism) in Variovorax paradoxus.
